L-arginine biosynthesis in Nocardioides marmoriginsengisoli

Class: Amino-acid biosynthesis. Proteins placed by automatic annotation (unreviewed entries).

Sub-pathway: N(2)-acetyl-L-ornithine from L-glutamate
Step 1 of 4: amino-acid N-acetyltransferase (EC 2.3.1.1); glutamate N-acetyltransferase (EC 2.3.1.35). Genes: argJ (EFK50_05900, A0A3N0CL58)
  L-glutamate + acetyl-CoA = N-acetyl-L-glutamate + CoA + H(+) [RHEA:24292]
  N(2)-acetyl-L-ornithine + L-glutamate = N-acetyl-L-glutamate + L-ornithine [RHEA:15349]
Step 2 of 4: acetylglutamate kinase (EC 2.7.2.8). Genes: argB (EFK50_05895, A0A3N0CKU4)
  N-acetyl-L-glutamate + ATP = N-acetyl-L-glutamyl 5-phosphate + ADP [RHEA:14629]
Step 3 of 4: N-acetyl-gamma-glutamyl-phosphate reductase (EC 1.2.1.38). Genes: argC (EFK50_05910, A0A3N0CLC1)
  N-acetyl-L-glutamate 5-semialdehyde + phosphate + NADP(+) = N-acetyl-L-glutamyl 5-phosphate + NADPH + H(+) [RHEA:21588]
Step 4 of 4: acetylornithine transaminase (EC 2.6.1.11). Genes: argD (EFK50_05890, A0A3N0CKU1)
  N(2)-acetyl-L-ornithine + 2-oxoglutarate = N-acetyl-L-glutamate 5-semialdehyde + L-glutamate [RHEA:18049]

Sub-pathway: carbamoyl phosphate from bicarbonate
Step 1 of 1: carbamoyl-phosphate synthase (glutamine-hydrolyzing) (EC 6.3.5.5). Genes: carA (EFK50_06080, A0A3N0CKY0)
  hydrogencarbonate + L-glutamine + 2 ATP + H2O = carbamoyl phosphate + L-glutamate + 2 ADP + phosphate + 2 H(+) [RHEA:18633]
  L-glutamine + H2O = L-glutamate + NH4(+) [RHEA:15889]
Step 1 of 1: carbamoyl-phosphate synthase (glutamine-hydrolyzing) (EC 6.3.5.5); carbamoyl-phosphate synthase (ammonia) (EC 6.3.4.16). Genes: carB (EFK50_06075, A0A3N0CKX2)
  hydrogencarbonate + L-glutamine + 2 ATP + H2O = carbamoyl phosphate + L-glutamate + 2 ADP + phosphate + 2 H(+) [RHEA:18633]
  hydrogencarbonate + NH4(+) + 2 ATP = carbamoyl phosphate + 2 ADP + phosphate + 2 H(+) [RHEA:18029]

Sub-pathway: L-arginine from L-ornithine and carbamoyl phosphate
Step 2 of 3: argininosuccinate synthase (EC 6.3.4.5). Genes: argG (EFK50_04295, A0A3N0CNZ1)
  L-citrulline + L-aspartate + ATP = 2-(N(omega)-L-arginino)succinate + AMP + diphosphate + H(+) [RHEA:10932]
Step 3 of 3: argininosuccinate lyase (EC 4.3.2.1). Genes: argH (EFK50_05875, A0A3N0CKU2)
  2-(N(omega)-L-arginino)succinate = fumarate + L-arginine [RHEA:24020]

Not placed at a step:
Other members. Genes: EFK50_13910 (A0A3N0CHS3), argR (EFK50_05880, A0A3N0CKU6)
